Pathway: Viral life cycle - HIV-1 - Rhynchophorus ferrugineus (red palm weevil)
KEGG pathway rfg03250
Organism: Rhynchophorus ferrugineus (red palm weevil) (Eukaryotes > Animals > Insects > Coleoptera)
The steps and any description are KEGG's general ones. This genome's genes are matched to them by orthology.
Class: Genetic Information Processing > Information processing in viruses

[Interactions and regulation (reference wiring, genes placed by orthology)]
Hrs binds TSG101/143198488 [TSG101]/143198489 [TSG101].
Tnpo-SR binds Cpsf6.
Cpsf6 binds Tnpo-SR.
Ran binds emb.
Cdk9 phosphorylates 143199625 [WHSC2] and spt4/Spt5.

[Genes]
143197135: furin-like protease 1 [K01349; EC 3.4.21.75]
Cdk9 (143204244): cyclin-dependent kinase 9 [K02211; EC 2.7.11.22, 2.7.11.23]
nej (143204706): (RefSeq) CREB binding protein nejire isoform X1 [K04498; EC 2.3.1.48]
Gcn5 (143202463): (RefSeq) gcn5 acetyltransferase isoform X1 [K06062; EC 2.3.1.48]
Ran (143199705): (RefSeq) RAN, member RAS oncogene family [K07936]
dod (143198905): peptidyl-prolyl cis-trans isomerase NIMA-interacting 1 [K09578; EC 5.2.1.8]
Snr1 (143194004): (RefSeq) SWI/SNF related, matrix associated, actin dependent regulator of chromatin, subfamily b, member 1 [K11648]
143204044: E3 SUMO-protein ligase RanBP2 [K12172; EC 2.3.2.-]
Hrs (143205547): (RefSeq) hepatocyte growth factor regulated tyrosine kinase substrate isoform X1 [K12182]
TSG101 (143198485): (RefSeq) tumor susceptibility gene 101 [K12183]
143198488: tumor susceptibility gene 101 protein-like [K12183]
143198489: uncharacterized protein LOC143198489 [K12183]
shrb (143196482): (RefSeq) charged multivesicular body protein shrub [K12194]
Vps20 (143198151): charged multivesicular body protein 6-A-like [K12195]
143200955: uncharacterized protein LOC143200955 [K12196]
Vps4 (143204034): (RefSeq) vacuolar protein sorting 4 [K12196]
ALiX (143206662): (RefSeq) programmed cell death 6-interacting protein-like protein AliX [K12200]
emb (143191037): (RefSeq) exportin-1 emb [K14290]
Nup153 (143204094): nuclear pore complex protein Nup153 [K14296]
Cpsf6 (143204540): cleavage and polyadenylation specificity factor subunit 6/7 [K14398]
spt4 (143191607): transcription elongation factor SPT4 [K15171]
Spt5 (143193520): transcription elongation factor SPT5 [K15172]
143199625: negative elongation factor A [K15179]
ear (143196642): uncharacterized protein LOC143196642 [K15187]
CycT (143201130): cyclin T [K15188]
Tnpo-SR (143190612): transportin-3 [K15436]
BicD (143195611): (RefSeq) microtubule-associated protein Bicaudal D [K18739]
Jasper (143190586): (RefSeq) JIL-1 anchoring and stabilizing protein isoform X1 [K25057]
